Glutamate degradation

Organism: Setaria italica
Source: Plant Reactome R-SIT-1119458; GO: GABA shunt (GO:0006540)

Inferred computationally, by protein orthology, from the curated rice pathway; names of forms and residue numbers follow that pathway's proteins.

Parent pathway: Amino acid catabolism

Steps in order:

1. Formation of GABA
L-Glu → CO2 + GABA
Location: cytosol
Catalyst: GAD, glutamate decarboxylase activity (EC 4.1.1.15)
Where:
  L-Glu = L-glutamate(1-)
  GABA = gamma-aminobutyric acid zwitterion
  GAD = any of LOC101755874, LOC101773899, LOC101761228, LOC101777099
Next: step 2

2. Formation of succinic semialdehyde
GABA + PYR → L-Ala + SUCCSA
Location: mitochondrial matrix
Catalyst: GABA-T [mitochondrion], 4-aminobutyrate:pyruvate transaminase activity (EC 2.6.1.96)
Where:
  PYR = pyruvate
  L-Ala = L-alanine zwitterion
  SUCCSA = 4-oxobutanoate
  GABA-T = any of LOC101781154, LOC101758155
Next: step 3

3. Formation of succinate
H2O + NAD+ [mitochondrial matrix] + SUCCSA [mitochondrial matrix] → SUCCA [mitochondrial matrix] + NADH [mitochondrial matrix]
Catalyst: LOC101782853 [mitochondrion], succinate-semialdehyde dehydrogenase (NAD+) activity (EC 1.2.1.24)
Where:
  SUCCA = succinate(2-)

Genes (7): LOC101755874, LOC101758155, LOC101761228, LOC101773899, LOC101777099, LOC101781154, LOC101782853